Pentose phosphate pathway in Cochliomyia macellaria

Class: Carbohydrate degradation. Proteins placed by automatic annotation (unreviewed entries).

Other members. Genes: PGD (B5TYP6)
